Glycolate biosynthesis in Paenirhizobium naphthalenivorans

Class: Organic acid metabolism. Proteins placed by automatic annotation (unreviewed entries).

Sub-pathway: glycolate from 2-phosphoglycolate
Step 1 of 1: phosphoglycolate phosphatase (EC 3.1.3.18). Genes: gph (RNA01_00540, A0A512HCE9)
  2-phosphoglycolate + H2O = glycolate + phosphate [RHEA:14369]
